RNA processing > organelle machinery > RNA modification > C-to-U RNA editing > PPR-type RNA editing factor activities > RNA editing factor (MEF11)
Aegilops tauschii, MapMan bin assignment (PLAZA 5.0)

Identifier: 16.11.3.3.4.9
Parent bin: RNA processing > organelle machinery > RNA modification > C-to-U RNA editing > PPR-type RNA editing factor activities

Genes assigned to this bin (1):
- AET6Gv20371300
